# Carbon fixation in photosynthetic organisms - Methanotorris igneus
KEGG pathway mig00710
Organism: Methanotorris igneus (Prokaryotes > Archaea > Methanobacteriota > Methanotorris)
Projected from a reference pathway through KEGG orthologs, so not all of it need apply to this organism.
Only part of this genome's gene assignments is listed here.
Class: Metabolism > Energy metabolism

Reactions
CO2 + D-Ribulose 1,5-bisphosphate => 3-Phospho-D-glycerate. D-Ribulose 1,5-bisphosphate + CO2 + H2O <=> 2 3-Phospho-D-glycerate (R00024, EC 4.1.1.39). Catalysed by ribulose-bisphosphate carboxylase large chain: Metig_1280.
D-Glyceraldehyde 3-phosphate <=> Glycerone phosphate (R01015, EC 5.3.1.1). Catalysed by triosephosphate isomerase (TIM): Metig_0363.
D-Erythrose 4-phosphate + D-Fructose 6-phosphate => Sedoheptulose 7-phosphate + D-Glyceraldehyde 3-phosphate. Sedoheptulose 7-phosphate + D-Glyceraldehyde 3-phosphate <=> D-Erythrose 4-phosphate + D-Fructose 6-phosphate (R08575, EC 2.2.1.2). Catalysed by transaldolase: Metig_0188.
D-Ribose 5-phosphate <=> D-Ribulose 5-phosphate (R01056, EC 5.3.1.6). Catalysed by ribose 5-phosphate isomerase A: Metig_1322.
D-Xylulose 5-phosphate => D-Ribulose 5-phosphate. D-Ribulose 5-phosphate <=> D-Xylulose 5-phosphate (R01529, EC 5.1.3.1). Catalysed by ribulose-phosphate 3-epimerase: Metig_0683.
Oxaloacetate => (S)-Malate. (S)-Malate + NAD+ <=> Oxaloacetate + NADH + H+ (R00342, EC 1.1.1.37). Catalysed by malate dehydrogenase: Metig_0031.
